1,4-dihydroxy-2-naphthoate biosynthesis in Shewanella oneidensis MR-1

Class: Quinol/quinone metabolism. Proteins placed by automatic annotation (unreviewed entries).

Sub-pathway: 1,4-dihydroxy-2-naphthoate from chorismate
Step 1 of 7: isochorismate synthase (EC 5.4.4.2). Genes: menF (SO_4713, Q8E8F2)
  chorismate = isochorismate [RHEA:18985]
Step 3 of 7: 2-succinyl-6-hydroxy-2,4-cyclohexadiene-1-carboxylate synthase (EC 4.2.99.20). Genes: menH (SO_4574, Q8E8T3)
  5-enolpyruvoyl-6-hydroxy-2-succinyl-cyclohex-3-ene-1-carboxylate = (1R,6R)-6-hydroxy-2-succinyl-cyclohexa-2,4-diene-1-carboxylate + pyruvate [RHEA:25597]
Step 4 of 7: o-succinylbenzoate synthase (EC 4.2.1.113). Genes: menC (SO_4575, Q8E8T2)
  (1R,6R)-6-hydroxy-2-succinyl-cyclohexa-2,4-diene-1-carboxylate = 2-succinylbenzoate + H2O [RHEA:10196]
Step 6 of 7: 1,4-dihydroxy-2-naphthoyl-CoA synthase (EC 4.1.3.36). Genes: menB (SO_4739, Q8E8C7)
  2-succinylbenzoyl-CoA + H(+) = 1,4-dihydroxy-2-naphthoyl-CoA + H2O [RHEA:26562]
